Pathway: Fatty acid biosynthesis - Paenibacillus borealis
KEGG pathway pbd00061
Organism: Paenibacillus borealis (Prokaryotes > Bacteria > Bacilli > Paenibacillus)
Derived from the reference map by orthology, which does not show that the pathway is active here.
Class: Metabolism > Lipid metabolism

[Fatty acid biosynthesis, elongation (module M00083, complete in this genome)]
(1) Acetyl-[acyl-carrier protein] + Malonyl-[acyl-carrier protein] => Acetoacetyl-[acp]. Acetyl-[acyl-carrier protein] + Malonyl-[acyl-carrier protein] <=> Acetoacetyl-[acp] + CO2 + Acyl-carrier protein (R04355, EC 2.3.1.179). Catalysed by 3-oxoacyl-[acyl-carrier-protein] synthase II: PBOR_06580, PBOR_16320, PBOR_16880, PBOR_19455.
(2) Acetoacetyl-[acp] <=> (3R)-3-Hydroxybutanoyl-[acyl-carrier protein]. (3R)-3-Hydroxybutanoyl-[acyl-carrier protein] + NADP+ <=> Acetoacetyl-[acp] + NADPH + H+ (R04533, EC 1.1.1.100). Catalysed by 3-oxoacyl-[acyl-carrier protein] reductase: PBOR_13930, PBOR_14960, PBOR_16870, PBOR_21130, PBOR_23670, PBOR_33975, PBOR_34840.
(3) (3R)-3-Hydroxybutanoyl-[acyl-carrier protein] <=> But-2-enoyl-[acyl-carrier protein]. (3R)-3-Hydroxybutanoyl-[acyl-carrier protein] <=> But-2-enoyl-[acyl-carrier protein] + H2O (R04428, EC 4.2.1.59). Catalysed by 3-hydroxyacyl-[acyl-carrier-protein] dehydratase: PBOR_33690.
(4) But-2-enoyl-[acyl-carrier protein] <=> Butyryl-[acp]. Butyryl-[acp] + NAD+ <=> But-2-enoyl-[acyl-carrier protein] + NADH + H+ (R04429, EC 1.3.1.9). Catalysed by enoyl-[acyl-carrier protein] reductase / trans-2-enoyl-CoA reductase (NAD+): PBOR_16285, PBOR_28265; enoyl-[acyl-carrier protein] reductase II: PBOR_26785.
(5) Butyryl-[acp] + Malonyl-[acyl-carrier protein] => 3-Oxohexanoyl-[acp]. Butyryl-[acp] + Malonyl-[acyl-carrier protein] <=> 3-Oxohexanoyl-[acp] + CO2 + Acyl-carrier protein (R04952, EC 2.3.1.179). Catalysed by 3-oxoacyl-[acyl-carrier-protein] synthase II: PBOR_06580, PBOR_16320, PBOR_16880, PBOR_19455.
(6) 3-Oxohexanoyl-[acp] <=> (3R)-3-Hydroxyhexanoyl-[acyl-carrier protein]. (3R)-3-Hydroxyhexanoyl-[acyl-carrier protein] + NADP+ <=> 3-Oxohexanoyl-[acp] + NADPH + H+ (R04953, EC 1.1.1.100). Catalysed by 3-oxoacyl-[acyl-carrier protein] reductase: PBOR_13930, PBOR_14960, PBOR_16870, PBOR_21130, PBOR_23670, PBOR_33975, PBOR_34840.
(7) (3R)-3-Hydroxyhexanoyl-[acyl-carrier protein] <=> trans-Hex-2-enoyl-[acp]. (3R)-3-Hydroxyhexanoyl-[acyl-carrier protein] <=> trans-Hex-2-enoyl-[acp] + H2O (R04954, EC 4.2.1.59). Catalysed by 3-hydroxyacyl-[acyl-carrier-protein] dehydratase: PBOR_33690.
(8) trans-Hex-2-enoyl-[acp] <=> Hexanoyl-[acp]. Hexanoyl-[acp] + NAD+ <=> trans-Hex-2-enoyl-[acp] + NADH + H+ (R04955, EC 1.3.1.9). Catalysed by enoyl-[acyl-carrier protein] reductase / trans-2-enoyl-CoA reductase (NAD+): PBOR_16285, PBOR_28265; enoyl-[acyl-carrier protein] reductase II: PBOR_26785.
(9) Hexanoyl-[acp] + Malonyl-[acyl-carrier protein] => 3-Oxooctanoyl-[acp]. Hexanoyl-[acp] + Malonyl-[acyl-carrier protein] <=> 3-Oxooctanoyl-[acp] + CO2 + Acyl-carrier protein (R04957, EC 2.3.1.179). Catalysed by 3-oxoacyl-[acyl-carrier-protein] synthase II: PBOR_06580, PBOR_16320, PBOR_16880, PBOR_19455.
(10) 3-Oxooctanoyl-[acp] <=> (3R)-3-Hydroxyoctanoyl-[acyl-carrier protein]. (3R)-3-Hydroxyoctanoyl-[acyl-carrier protein] + NADP+ <=> 3-Oxooctanoyl-[acp] + NADPH + H+ (R04536, EC 1.1.1.100). Catalysed by 3-oxoacyl-[acyl-carrier protein] reductase: PBOR_13930, PBOR_14960, PBOR_16870, PBOR_21130, PBOR_23670, PBOR_33975, PBOR_34840.
(11) (3R)-3-Hydroxyoctanoyl-[acyl-carrier protein] <=> trans-Oct-2-enoyl-[acp]. (3R)-3-Hydroxyoctanoyl-[acyl-carrier protein] <=> trans-Oct-2-enoyl-[acp] + H2O (R04537, EC 4.2.1.59). Catalysed by 3-hydroxyacyl-[acyl-carrier-protein] dehydratase: PBOR_33690.
(12) trans-Oct-2-enoyl-[acp] <=> Octanoyl-[acp]. Octanoyl-[acp] + NAD+ <=> trans-Oct-2-enoyl-[acp] + NADH + H+ (R04958, EC 1.3.1.9). Catalysed by enoyl-[acyl-carrier protein] reductase / trans-2-enoyl-CoA reductase (NAD+): PBOR_16285, PBOR_28265; enoyl-[acyl-carrier protein] reductase II: PBOR_26785.
(13) Octanoyl-[acp] + Malonyl-[acyl-carrier protein] => 3-Oxodecanoyl-[acp]. Octanoyl-[acp] + Malonyl-[acyl-carrier protein] <=> 3-Oxodecanoyl-[acp] + CO2 + Acyl-carrier protein (R04960, EC 2.3.1.179). Catalysed by 3-oxoacyl-[acyl-carrier-protein] synthase II: PBOR_06580, PBOR_16320, PBOR_16880, PBOR_19455.
(14) 3-Oxodecanoyl-[acp] <=> (3R)-3-Hydroxydecanoyl-[acyl-carrier protein]. (3R)-3-Hydroxydecanoyl-[acyl-carrier protein] + NADP+ <=> 3-Oxodecanoyl-[acp] + NADPH (R04534, EC 1.1.1.100). Catalysed by 3-oxoacyl-[acyl-carrier protein] reductase: PBOR_13930, PBOR_14960, PBOR_16870, PBOR_21130, PBOR_23670, PBOR_33975, PBOR_34840.
(15) (3R)-3-Hydroxydecanoyl-[acyl-carrier protein] <=> trans-Dec-2-enoyl-[acp]. (3R)-3-Hydroxydecanoyl-[acyl-carrier protein] <=> trans-Dec-2-enoyl-[acp] + H2O (R04535, EC 4.2.1.59). Catalysed by 3-hydroxyacyl-[acyl-carrier-protein] dehydratase: PBOR_33690.
(16) trans-Dec-2-enoyl-[acp] <=> Decanoyl-[acp]. Decanoyl-[acp] + NAD+ <=> trans-Dec-2-enoyl-[acp] + NADH + H+ (R04961, EC 1.3.1.9). Catalysed by enoyl-[acyl-carrier protein] reductase / trans-2-enoyl-CoA reductase (NAD+): PBOR_16285, PBOR_28265; enoyl-[acyl-carrier protein] reductase II: PBOR_26785.
(17) Decanoyl-[acp] + Malonyl-[acyl-carrier protein] => 3-Oxododecanoyl-[acp]. Decanoyl-[acp] + Malonyl-[acyl-carrier protein] <=> 3-Oxododecanoyl-[acp] + CO2 + Acyl-carrier protein (R04963, EC 2.3.1.179). Catalysed by 3-oxoacyl-[acyl-carrier-protein] synthase II: PBOR_06580, PBOR_16320, PBOR_16880, PBOR_19455.
(18) 3-Oxododecanoyl-[acp] <=> (3R)-3-Hydroxydodecanoyl-[acyl-carrier protein]. (3R)-3-Hydroxydodecanoyl-[acyl-carrier protein] + NADP+ <=> 3-Oxododecanoyl-[acp] + NADPH + H+ (R04964, EC 1.1.1.100). Catalysed by 3-oxoacyl-[acyl-carrier protein] reductase: PBOR_13930, PBOR_14960, PBOR_16870, PBOR_21130, PBOR_23670, PBOR_33975, PBOR_34840.
(19) (3R)-3-Hydroxydodecanoyl-[acyl-carrier protein] <=> trans-Dodec-2-enoyl-[acp]. (3R)-3-Hydroxydodecanoyl-[acyl-carrier protein] <=> trans-Dodec-2-enoyl-[acp] + H2O (R04965, EC 4.2.1.59). Catalysed by 3-hydroxyacyl-[acyl-carrier-protein] dehydratase: PBOR_33690.
(20) trans-Dodec-2-enoyl-[acp] <=> Dodecanoyl-[acyl-carrier protein]. Dodecanoyl-[acyl-carrier protein] + NAD+ <=> trans-Dodec-2-enoyl-[acp] + NADH + H+ (R04724, EC 1.3.1.9). Catalysed by enoyl-[acyl-carrier protein] reductase / trans-2-enoyl-CoA reductase (NAD+): PBOR_16285, PBOR_28265; enoyl-[acyl-carrier protein] reductase II: PBOR_26785.
(21) Dodecanoyl-[acyl-carrier protein] + Malonyl-[acyl-carrier protein] => 3-Oxotetradecanoyl-[acp]. Dodecanoyl-[acyl-carrier protein] + Malonyl-[acyl-carrier protein] <=> 3-Oxotetradecanoyl-[acp] + CO2 + Acyl-carrier protein (R04726, EC 2.3.1.179). Catalysed by 3-oxoacyl-[acyl-carrier-protein] synthase II: PBOR_06580, PBOR_16320, PBOR_16880, PBOR_19455.
(22) 3-Oxotetradecanoyl-[acp] <=> (3R)-3-Hydroxytetradecanoyl-[acyl-carrier protein]. (3R)-3-Hydroxytetradecanoyl-[acyl-carrier protein] + NADP+ <=> 3-Oxotetradecanoyl-[acp] + NADPH + H+ (R04566, EC 1.1.1.100). Catalysed by 3-oxoacyl-[acyl-carrier protein] reductase: PBOR_13930, PBOR_14960, PBOR_16870, PBOR_21130, PBOR_23670, PBOR_33975, PBOR_34840.
(23) (3R)-3-Hydroxytetradecanoyl-[acyl-carrier protein] <=> trans-Tetradec-2-enoyl-[acp]. (3R)-3-Hydroxytetradecanoyl-[acyl-carrier protein] <=> trans-Tetradec-2-enoyl-[acp] + H2O (R04568, EC 4.2.1.59). Catalysed by 3-hydroxyacyl-[acyl-carrier-protein] dehydratase: PBOR_33690.
(24) trans-Tetradec-2-enoyl-[acp] <=> Tetradecanoyl-[acp]. Tetradecanoyl-[acp] + NAD+ <=> trans-Tetradec-2-enoyl-[acp] + NADH + H+ (R04966, EC 1.3.1.9). Catalysed by enoyl-[acyl-carrier protein] reductase / trans-2-enoyl-CoA reductase (NAD+): PBOR_16285, PBOR_28265; enoyl-[acyl-carrier protein] reductase II: PBOR_26785.
(25) Tetradecanoyl-[acp] + Malonyl-[acyl-carrier protein] => 3-Oxohexadecanoyl-[acp]. Tetradecanoyl-[acp] + Malonyl-[acyl-carrier protein] <=> 3-Oxohexadecanoyl-[acp] + CO2 + Acyl-carrier protein (R04968, EC 2.3.1.179). Catalysed by 3-oxoacyl-[acyl-carrier-protein] synthase II: PBOR_06580, PBOR_16320, PBOR_16880, PBOR_19455.
(26) 3-Oxohexadecanoyl-[acp] <=> (3R)-3-Hydroxypalmitoyl-[acyl-carrier protein]. (3R)-3-Hydroxypalmitoyl-[acyl-carrier protein] + NADP+ <=> 3-Oxohexadecanoyl-[acp] + NADPH + H+ (R04543, EC 1.1.1.100). Catalysed by 3-oxoacyl-[acyl-carrier protein] reductase: PBOR_13930, PBOR_14960, PBOR_16870, PBOR_21130, PBOR_23670, PBOR_33975, PBOR_34840.
(27) (3R)-3-Hydroxypalmitoyl-[acyl-carrier protein] <=> trans-Hexadec-2-enoyl-[acp]. (3R)-3-Hydroxypalmitoyl-[acyl-carrier protein] <=> trans-Hexadec-2-enoyl-[acp] + H2O (R04544, EC 4.2.1.59). Catalysed by 3-hydroxyacyl-[acyl-carrier-protein] dehydratase: PBOR_33690.
(28) trans-Hexadec-2-enoyl-[acp] <=> Hexadecanoyl-[acp]. Hexadecanoyl-[acp] + NAD+ <=> trans-Hexadec-2-enoyl-[acp] + NADH + H+ (R04969, EC 1.3.1.9). Catalysed by enoyl-[acyl-carrier protein] reductase / trans-2-enoyl-CoA reductase (NAD+): PBOR_16285, PBOR_28265; enoyl-[acyl-carrier protein] reductase II: PBOR_26785.

[Fatty acid biosynthesis, initiation (module M00082, complete in this genome)]
(1) Acetyl-CoA <=> Malonyl-CoA. ATP + Acetyl-CoA + HCO3- <=> ADP + Orthophosphate + Malonyl-CoA (R00742, EC 6.4.1.2). Catalysed by acetyl-CoA carboxylase, biotin carboxylase subunit: PBOR_24570; acetyl-CoA carboxylase carboxyl transferase subunit alpha: PBOR_11620; acetyl-CoA carboxylase carboxyl transferase subunit beta: PBOR_11615; acetyl-CoA carboxylase biotin carboxyl carrier protein: PBOR_24575.
(2) Malonyl-CoA => Malonyl-[acyl-carrier protein]. Malonyl-CoA + Acyl-carrier protein <=> CoA + Malonyl-[acyl-carrier protein] (R01626, EC 2.3.1.39). Catalysed by [acyl-carrier-protein] S-malonyltransferase: PBOR_08350, PBOR_16865.
(3) From the substrate of step 1: Acetyl-CoA => Acetyl-[acyl-carrier protein]. Reaction R01624. No gene is listed for this step.
(4) Acetyl-[acyl-carrier protein] + Malonyl-[acyl-carrier protein] => Acetoacetyl-[acp]. Reaction R04355 (PBOR_06580, PBOR_16320, PBOR_16880, PBOR_19455), as in step 1 of module M00083.
* Alternative to steps 3-4: Acetyl-CoA + Malonyl-[acyl-carrier protein] => Acetoacetyl-[acp]. Acetyl-CoA + Malonyl-[acyl-carrier protein] <=> Acetoacetyl-[acp] + CoA + CO2 (R10707, EC 2.3.1.180). Catalysed by 3-oxoacyl-[acyl-carrier-protein] synthase III: PBOR_14560, PBOR_16860, PBOR_19365, PBOR_23500, PBOR_30480.

[Further reactions]
* Hexadecanoic acid => Palmitoyl-CoA. ATP + Hexadecanoic acid + CoA <=> AMP + Palmitoyl-CoA + Diphosphate (R01280, EC 6.2.1.3). Catalysed by long-chain-fatty-acid---CoA ligase: PBOR_08445.
* Acyl-[acyl-carrier protein] + Malonyl-[acyl-carrier protein] => 3-Oxoacyl-[acyl-carrier protein]. Acyl-[acyl-carrier protein] + Malonyl-[acyl-carrier protein] <=> 3-Oxoacyl-[acyl-carrier protein] + CO2 + Acyl-carrier protein (R02768, EC 2.3.1.179). Catalysed by 3-oxoacyl-[acyl-carrier-protein] synthase II: PBOR_06580, PBOR_16320, PBOR_16880, PBOR_19455.
* 3-Oxoacyl-[acyl-carrier protein] <=> (3R)-3-Hydroxyacyl-[acyl-carrier protein]. (3R)-3-Hydroxyacyl-[acyl-carrier protein] + NADP+ <=> 3-Oxoacyl-[acyl-carrier protein] + NADPH + H+ (R02767, EC 1.1.1.100). Catalysed by 3-oxoacyl-[acyl-carrier protein] reductase: PBOR_13930, PBOR_14960, PBOR_16870, PBOR_21130, PBOR_23670, PBOR_33975, PBOR_34840.
* (3R)-3-Hydroxyacyl-[acyl-carrier protein] <=> trans-2,3-Dehydroacyl-[acyl-carrier protein]. (3R)-3-Hydroxyacyl-[acyl-carrier protein] <=> trans-2,3-Dehydroacyl-[acyl-carrier protein] + H2O (R10208, EC 4.2.1.59). Catalysed by 3-hydroxyacyl-[acyl-carrier-protein] dehydratase: PBOR_33690.
* trans-2,3-Dehydroacyl-[acyl-carrier protein] <=> Acyl-[acyl-carrier protein]. Acyl-[acyl-carrier protein] + NAD+ <=> trans-2,3-Dehydroacyl-[acyl-carrier protein] + NADH + H+ (R01403, EC 1.3.1.9). Catalysed by enoyl-[acyl-carrier protein] reductase / trans-2-enoyl-CoA reductase (NAD+): PBOR_16285, PBOR_28265; enoyl-[acyl-carrier protein] reductase II: PBOR_26785.
* Hexadecanoyl-[acp] + Malonyl-[acyl-carrier protein] => 3-Oxostearoyl-[acp]. Hexadecanoyl-[acp] + Malonyl-[acyl-carrier protein] <=> 3-Oxostearoyl-[acp] + Acyl-carrier protein + CO2 (R07762, EC 2.3.1.179). Catalysed by 3-oxoacyl-[acyl-carrier-protein] synthase II: PBOR_06580, PBOR_16320, PBOR_16880, PBOR_19455.
* 3-Oxostearoyl-[acp] <=> (3R)-3-Hydroxyoctadecanoyl-[acyl-carrier protein]. 3-Oxostearoyl-[acp] + NADPH + H+ <=> (3R)-3-Hydroxyoctadecanoyl-[acyl-carrier protein] + NADP+ (R07763, EC 1.1.1.100). Catalysed by 3-oxoacyl-[acyl-carrier protein] reductase: PBOR_13930, PBOR_14960, PBOR_16870, PBOR_21130, PBOR_23670, PBOR_33975, PBOR_34840.
* (3R)-3-Hydroxyoctadecanoyl-[acyl-carrier protein] <=> (2E)-Octadecenoyl-[acp]. (3R)-3-Hydroxyoctadecanoyl-[acyl-carrier protein] <=> (2E)-Octadecenoyl-[acp] + H2O (R07764, EC 2.3.1.-, 4.2.1.-). Catalysed by 3-hydroxyacyl-[acyl-carrier-protein] dehydratase: PBOR_33690.
* (2E)-Octadecenoyl-[acp] <=> Octadecanoyl-[acyl-carrier protein]. (2E)-Octadecenoyl-[acp] + NADH + H+ <=> Octadecanoyl-[acyl-carrier protein] + NAD+ (R07765, EC 1.3.1.9). Catalysed by enoyl-[acyl-carrier protein] reductase II: PBOR_26785.
* Long-chain fatty acid => Long-chain acyl-CoA. ATP + Long-chain fatty acid + CoA <=> AMP + Diphosphate + Long-chain acyl-CoA (R00390, EC 6.2.1.3). Catalysed by long-chain-fatty-acid---CoA ligase: PBOR_08445.

[Other genes on the map]
* PBOR_06585: hypothetical protein [K02078]
* PBOR_08450: hypothetical protein [K02078]
* PBOR_16875: acyl carrier protein [K02078]
* PBOR_19340: hypothetical protein [K02078]
* PBOR_19370: hypothetical protein [K02078]

[Modules complete in this genome]
* beta-Oxidation, acyl-CoA synthesis (M00086)
* Fatty acid biosynthesis, initiation (M00082)
* Fatty acid biosynthesis, elongation (M00083)
